Carbohydrate metabolism > gluconeogenesis > pyruvate orthophosphate dikinase activity > regulatory pyruvate orthophosphate dikinase kinase
Chenopodium quinoa, MapMan bin assignment (MapMan store resource 546)

Identifier: 3.10.2.2
Parent bin: Carbohydrate metabolism > gluconeogenesis > pyruvate orthophosphate dikinase activity

Genes assigned to this bin (1):
- aur62022016-ra
